Organism: Aspergillus pseudonomiae. Proteins placed by automatic annotation (unreviewed entries).

Sub-pathway: (R)-pantoate from 3-methyl-2-oxobutanoate
Step 1 of 2: 3-methyl-2-oxobutanoate hydroxymethyltransferase (EC 2.1.2.11). Genes: BDV37DRAFT_276074 (A0A5N7CWD0), BDV37DRAFT_98122 (A0A5N7DFG4)
  (6R)-5,10-methylene-5,6,7,8-tetrahydrofolate + 3-methyl-2-oxobutanoate + H2O = 2-dehydropantoate + (6S)-5,6,7,8-tetrahydrofolate [RHEA:11824]

Sub-pathway: (R)-pantothenate from (R)-pantoate and beta-alanine
Step 1 of 1: pantoate--beta-alanine ligase (AMP-forming) (EC 6.3.2.1). Genes: BDV37DRAFT_273563 (A0A5N7D563)
  (R)-pantoate + beta-alanine + ATP = (R)-pantothenate + AMP + diphosphate + H(+) [RHEA:10912]

Pathway: (R)-pantothenate biosynthesis (cofactor biosynthesis) in Aspergillus pseudonomiae.
